Pathway: Cysteine and methionine metabolism - Gilvimarinus japonicus
KEGG pathway gjp00270
Organism: Gilvimarinus japonicus (Prokaryotes > Bacteria > other Gammaproteobacteria > Gilvimarinus)
The steps and any description are KEGG's general ones. This genome's genes are matched to them by orthology.
Only part of this genome's gene assignments is listed here.
Class: Metabolism > Amino acid metabolism

Cysteine biosynthesis, serine => cysteine (module M00021, complete in this genome)
1. L-Serine <=> O-Acetyl-L-serine. L-Serine + Acetyl-CoA <=> O-Acetyl-L-serine + CoA (R00586, EC 2.3.1.30). Catalysed by serine O-acetyltransferase: cysE_1 (R50076_23250), cysE_2 (R50076_30430).
2. O-Acetyl-L-serine + Hydrogen sulfide => L-Cysteine. O-Acetyl-L-serine + Hydrogen sulfide <=> L-Cysteine + Acetate (R00897, EC 2.5.1.47). Catalysed by cysteine synthase: cysK (R50076_23620).

Methionine biosynthesis, aspartate => homoserine => methionine (module M00017, partly present)
1. L-Aspartate => 4-Phospho-L-aspartate. ATP + L-Aspartate <=> ADP + 4-Phospho-L-aspartate (R00480, EC 2.7.2.4). Catalysed by aspartate kinase: R50076_30520.
2. 4-Phospho-L-aspartate => L-Aspartate 4-semialdehyde. L-Aspartate 4-semialdehyde + Orthophosphate + NADP+ <=> 4-Phospho-L-aspartate + NADPH + H+ (R02291, EC 1.2.1.11). Catalysed by aspartate-semialdehyde dehydrogenase: asd_1 (R50076_14460).
3. L-Aspartate 4-semialdehyde <=> L-Homoserine. Reaction R01773 or R01775.
4. L-Homoserine <=> O-Succinyl-L-homoserine. Succinyl-CoA + L-Homoserine <=> CoA + O-Succinyl-L-homoserine (R01777, EC 2.3.1.46). Catalysed by homoserine O-acetyltransferase/O-succinyltransferase: R50076_03190.
5. O-Succinyl-L-homoserine => L-Cystathionine. Reaction R03260.
6. From the product of step 3: L-Homoserine => O-Phospho-L-homoserine. Reaction R01771.
7. O-Phospho-L-homoserine => L-Cystathionine. Reaction R13363.
8. L-Cystathionine => L-Homocysteine. Reaction R01286.
9. L-Homocysteine => L-Methionine. 5-Methyltetrahydrofolate + L-Homocysteine <=> Tetrahydrofolate + L-Methionine (R00946, EC 2.1.1.13). Catalysed by 5-methyltetrahydrofolate--homocysteine methyltransferase: metH (R50076_11650). Alternatively: 5-Methyltetrahydropteroyltri-L-glutamate + L-Homocysteine <=> Tetrahydropteroyltri-L-glutamate + L-Methionine (R04405, EC 2.1.1.14). Catalysed by 5-methyltetrahydropteroyltriglutamate--homocysteine methyltransferase: metE (R50076_25780).

Methionine degradation (module M00035, partly present)
1. L-Methionine => S-Adenosyl-L-methionine. Orthophosphate + Diphosphate + S-Adenosyl-L-methionine <=> ATP + L-Methionine + H2O (R00177, EC 2.5.1.6). Catalysed by S-adenosylmethionine synthetase: metK (R50076_33210).
2. S-Adenosyl-L-methionine => S-Adenosyl-L-homocysteine. Reaction R04858.
3. S-Adenosyl-L-homocysteine => L-Homocysteine. S-Adenosyl-L-homocysteine + H2O <=> Adenosine + L-Homocysteine (R00192, EC 3.13.2.1). Catalysed by adenosylhomocysteinase: ahcY (R50076_33190).
4. L-Serine + L-Homocysteine => L-Cystathionine. Reaction R01290.

Further reactions
* 5'-Methylthioadenosine => S-Methyl-5-thio-D-ribose 1-phosphate. 5'-Methylthioadenosine + Orthophosphate <=> Adenine + S-Methyl-5-thio-D-ribose 1-phosphate (R01402, EC 2.4.2.28). Catalysed by purine-nucleoside/S-methyl-5'-thioadenosine phosphorylase / adenosine deaminase: pgeF (R50076_26840).
* 5'-Methylthioadenosine => 5'-S-Methyl-5'-thioinosine. 5'-Methylthioadenosine + H2O <=> 5'-S-Methyl-5'-thioinosine + Ammonia (R09660, EC 3.5.4.31). Catalysed by 5-methylthioadenosine/S-adenosylhomocysteine deaminase: R50076_17320.
* S-Inosyl-L-homocysteine => S-Adenosyl-L-homocysteine. S-Adenosyl-L-homocysteine + H2O <=> S-Inosyl-L-homocysteine + Ammonia (R00193, EC 3.5.4.28). Catalysed by 5-methylthioadenosine/S-adenosylhomocysteine deaminase: R50076_17320.
* L-Homoserine => O-Acetyl-L-homoserine. Acetyl-CoA + L-Homoserine <=> CoA + O-Acetyl-L-homoserine (R01776, EC 2.3.1.31). Catalysed by homoserine O-acetyltransferase/O-succinyltransferase: R50076_03190.
* 2-Oxobutanoate <=> (S)-2-Aminobutanoate. (S)-2-Aminobutanoate + 2-Oxoglutarate <=> 2-Oxobutanoate + L-Glutamate (R10991, EC 2.6.1.42). Catalysed by branched-chain amino acid aminotransferase: ilvE (R50076_29830).
* (S)-2-Aminobutanoate => gamma-L-Glutamyl-L-2-aminobutyrate. ATP + L-Glutamate + (S)-2-Aminobutanoate <=> ADP + Orthophosphate + gamma-L-Glutamyl-L-2-aminobutyrate (R10993, EC 6.3.2.2). Catalysed by glutamate---cysteine ligase: gshA (R50076_34750).
* O-Succinyl-L-homoserine => L-Homocysteine. O-Succinyl-L-homoserine + Hydrogen sulfide <=> L-Homocysteine + Succinate (R01288, EC 2.5.1.-). Catalysed by O-succinylhomoserine sulfhydrylase: R50076_14570.
* Mercaptopyruvate => Pyruvate. Mercaptopyruvate + Thioredoxin <=> Hydrogen sulfide + Pyruvate + Thioredoxin disulfide (R03105, EC 2.8.1.2). Catalysed by thiosulfate/3-mercaptopyruvate sulfurtransferase: rhdA (R50076_29370).
* O-Phospho-L-serine <=> 3-Phosphonooxypyruvate. O-Phospho-L-serine + 2-Oxoglutarate <=> 3-Phosphonooxypyruvate + L-Glutamate (R04173, EC 2.6.1.52). Catalysed by phosphoserine aminotransferase: R50076_12400.
* O-Phospho-L-serine => L-Cysteine. O-Phospho-L-serine + Hydrogen sulfide <=> L-Cysteine + Orthophosphate (R07274, EC 2.5.1.47). Catalysed by cysteine synthase: cysK.
* O-Acetyl-L-serine => S-Sulfo-L-cysteine. O-Acetyl-L-serine + Thiosulfate <=> S-Sulfo-L-cysteine + Acetate (R03132, EC 2.5.1.144). Catalysed by S-sulfo-L-cysteine synthase (O-acetyl-L-serine-dependent): cysM (R50076_14100).

Modules complete in this genome
* Cysteine biosynthesis, serine => cysteine (M00021)
